One subsystem of EMBL GEMs Planktothrix agardhii NIVA CYA 126 8, a genome-scale metabolic model of Planktothrix agardhii NIVA CYA 126 8: 3 reactions.
The model file names no subsystems; reactions are grouped by the subsystem or pathway that their identifiers have in BiGG, VMH, KEGG or MetaCyc, so a group may be only a fragment of its pathway.

1. Aldehyde dehydrogenase  propanal  NAD
   H2O + NAD+ + Propanal → 2 H+ + NADH + Propionate (n-C3:0)  (cytosol)

2. Inositol catabolic reactions  lumped
   ATP + 2-Inosose → ADP + Dihydroxyacetone phosphate + 2 H+ + Malonate semialdehyde  (cytosol)

3. Methyl cis aconitase
   2-Methylcitrate ⇌ Methylisocitrate  (cytosol)

Subsystem: Carbohydrates and related molecules